# Phenylalanine, tyrosine and tryptophan biosynthesis - Arcobacter porcinus
KEGG pathway apoc00400
Organism: Arcobacter porcinus (Prokaryotes > Bacteria > Campylobacterota > Arcobacter)
Genes are placed on KEGG's reference pathway by orthology. The organism may not use every step.
Class: Metabolism > Amino acid metabolism

Shikimate pathway, phosphoenolpyruvate + erythrose-4P => chorismate (module M00022, complete in this genome):
(1) Phosphoenolpyruvate + D-Erythrose 4-phosphate => 2-Dehydro-3-deoxy-D-arabino-heptonate 7-phosphate. Phosphoenolpyruvate + D-Erythrose 4-phosphate + H2O <=> 2-Dehydro-3-deoxy-D-arabino-heptonate 7-phosphate + Orthophosphate (R01826, EC 2.5.1.54). Catalysed by 3-deoxy-7-phosphoheptulonate synthase: aroG (APORC_0247).
(2) 2-Dehydro-3-deoxy-D-arabino-heptonate 7-phosphate => 3-Dehydroquinate. 2-Dehydro-3-deoxy-D-arabino-heptonate 7-phosphate <=> 3-Dehydroquinate + Orthophosphate (R03083, EC 4.2.3.4). Catalysed by 3-dehydroquinate synthase: aroB (APORC_1083).
(3) 3-Dehydroquinate <=> 3-Dehydroshikimate. 3-Dehydroquinate <=> 3-Dehydroshikimate + H2O (R03084, EC 4.2.1.10). Catalysed by 3-dehydroquinate dehydratase II: aroD (APORC_0397).
(4) 3-Dehydroshikimate <=> Shikimate. Shikimate + NADP+ <=> 3-Dehydroshikimate + NADPH + H+ (R02413, EC 1.1.1.25). Catalysed by shikimate dehydrogenase: aroE (APORC_0964).
(5) Shikimate => Shikimate 3-phosphate. ATP + Shikimate <=> ADP + Shikimate 3-phosphate (R02412, EC 2.7.1.71). Catalysed by shikimate kinase: aroK (APORC_1747).
(6) Shikimate 3-phosphate <=> 5-O-(1-Carboxyvinyl)-3-phosphoshikimate. Phosphoenolpyruvate + Shikimate 3-phosphate <=> Orthophosphate + 5-O-(1-Carboxyvinyl)-3-phosphoshikimate (R03460, EC 2.5.1.19). Catalysed by 3-phosphoshikimate 1-carboxyvinyltransferase: aroA (APORC_0294).
(7) 5-O-(1-Carboxyvinyl)-3-phosphoshikimate => Chorismate. 5-O-(1-Carboxyvinyl)-3-phosphoshikimate <=> Chorismate + Orthophosphate (R01714, EC 4.2.3.5). Catalysed by chorismate synthase: aroC (APORC_1604).

Tryptophan biosynthesis, chorismate => tryptophan (module M00023, complete in this genome):
(1) Chorismate => Anthranilate. Chorismate + Ammonia <=> Anthranilate + Pyruvate + H2O (R00985, EC 4.1.3.27). Catalysed by anthranilate synthase component I: trpE (APORC_0536); anthranilate synthase component II: trpG (APORC_0336). Alternatively: Chorismate + L-Glutamine <=> Anthranilate + Pyruvate + L-Glutamate (R00986, EC 4.1.3.27). Catalysed by anthranilate synthase component I: trpE; anthranilate synthase component II: trpG.
(2) Anthranilate <=> N-(5-Phospho-D-ribosyl)anthranilate. N-(5-Phospho-D-ribosyl)anthranilate + Diphosphate <=> Anthranilate + 5-Phospho-alpha-D-ribose 1-diphosphate (R01073, EC 2.4.2.18). Catalysed by anthranilate phosphoribosyltransferase: trpD (APORC_0812).
(3) N-(5-Phospho-D-ribosyl)anthranilate <=> 1-(2-Carboxyphenylamino)-1-deoxy-D-ribulose 5-phosphate (R03509, EC 5.3.1.24). Catalysed by phosphoribosylanthranilate isomerase: trpF (APORC_1066).
(4) 1-(2-Carboxyphenylamino)-1-deoxy-D-ribulose 5-phosphate <=> Indoleglycerol phosphate. 1-(2-Carboxyphenylamino)-1-deoxy-D-ribulose 5-phosphate <=> Indoleglycerol phosphate + CO2 + H2O (R03508, EC 4.1.1.48). Catalysed by indole-3-glycerol phosphate synthase: trpC (APORC_0881).
(5) Indoleglycerol phosphate <=> L-Tryptophan. L-Serine + Indoleglycerol phosphate <=> L-Tryptophan + D-Glyceraldehyde 3-phosphate + H2O (R02722, EC 4.2.1.20). Catalysed by tryptophan synthase alpha chain: trpA (APORC_1386); tryptophan synthase beta chain: trpB2 (APORC_0775), trpB1 (APORC_2060).

Tyrosine biosynthesis, chorismate => HPP => tyrosine (module M00025, partly present):
(1) Chorismate <=> Prephenate (R01715, EC 5.4.99.5). Catalysed by chorismate mutase / prephenate dehydratase: pheA (APORC_1925).
(2) Prephenate <=> 3-(4-Hydroxyphenyl)pyruvate. Prephenate + NAD+ <=> 3-(4-Hydroxyphenyl)pyruvate + CO2 + NADH + H+ (R01728, EC 1.3.1.12). Catalysed by prephenate dehydrogenase: tyrA (APORC_1027).
(3) 3-(4-Hydroxyphenyl)pyruvate <=> L-Tyrosine. L-Tyrosine + 2-Oxoglutarate <=> 3-(4-Hydroxyphenyl)pyruvate + L-Glutamate (R00734, EC 2.6.1.1, 2.6.1.9). Catalysed by aspartate aminotransferase: aspB (APORC_1151); histidinol-phosphate aminotransferase: hisC (APORC_1926).

Further reactions:
Prephenate => Phenylpyruvate. Prephenate <=> Phenylpyruvate + H2O + CO2 (R01373, EC 4.2.1.51). Catalysed by chorismate mutase / prephenate dehydratase: pheA.
Phenylpyruvate <=> L-Phenylalanine. L-Phenylalanine + 2-Oxoglutarate <=> Phenylpyruvate + L-Glutamate (R00694, EC 2.6.1.1, 2.6.1.9). Catalysed by aspartate aminotransferase: aspB; histidinol-phosphate aminotransferase: hisC.
L-Arogenate => L-Phenylalanine. L-Arogenate <=> L-Phenylalanine + H2O + CO2 (R00691, EC 4.2.1.51). Catalysed by chorismate mutase / prephenate dehydratase: pheA.
Indoleglycerol phosphate <=> Indole. Indoleglycerol phosphate <=> Indole + D-Glyceraldehyde 3-phosphate (R02340, EC 4.2.1.20). Catalysed by tryptophan synthase alpha chain: trpA; tryptophan synthase beta chain: trpB2, trpB1.
Indole => L-Tryptophan. L-Serine + Indole <=> L-Tryptophan + H2O (R00674, EC 4.2.1.20). Catalysed by tryptophan synthase alpha chain: trpA; tryptophan synthase beta chain: trpB2, trpB1.

Modules complete in this genome:
Shikimate pathway, phosphoenolpyruvate + erythrose-4P => chorismate (M00022)
Tryptophan biosynthesis, chorismate => tryptophan (M00023)
